# Cyanoamino acid metabolism - Pasteurella multocida ATCC 43137
KEGG pathway pmul00460
Organism: Pasteurella multocida ATCC 43137 (Prokaryotes > Bacteria > other Gammaproteobacteria > Pasteurella)
Derived from the reference map by orthology, which does not show that the pathway is active here.
Class: Metabolism > Metabolism of other amino acids

[Reactions]
L-Aspartate => L-Asparagine. ATP + L-Aspartate + Ammonia <=> AMP + Diphosphate + L-Asparagine (R00483, EC 6.3.1.1). Catalysed by aspartate--ammonia ligase: asnA (DR93_423).
Glycine <=> L-Serine. 5,10-Methylenetetrahydrofolate + Glycine + H2O <=> Tetrahydrofolate + L-Serine (R00945, EC 2.1.2.1). Catalysed by glycine hydroxymethyltransferase: glyA (DR93_1838).
